Organism: Planktotalea frisia. Proteins placed by automatic annotation (unreviewed entries).

Sub-pathway: CO(2) and NH(3) from urea (urease route)
Step 1 of 1: urease (EC 3.5.1.5). Genes: ureB (PFRI_13090, A0A1L9NYX2), ureA (PFRI_13100, A0A1L9NYY5), ureC1 (PFRI_13080, A0A1L9NYY9)
  urea + 2 H2O + H(+) = hydrogencarbonate + 2 NH4(+) [RHEA:20557]

Pathway: urea degradation (nitrogen metabolism) in Planktotalea frisia.
